Clusters of the STRING functional association network
Organism: Capsicum annuum

Mostly uncharacterized, incl. Uncharacterised conserved protein UCP031279, and Myosin-binding protein: T459_33475, T459_06625, T459_14368, T459_20991, T459_35668, T459_26515, T459_22519, T459_23701, T459_18878, T459_18891, T459_19648, T459_16229, T459_17879, T459_10396, T459_01608
Mixed, incl. Polyketide cyclase / dehydrase and lipid transport, and Microtubule polymerization: T459_35668, T459_23701, T459_18878, T459_18891, T459_19648, T459_01608
Elongator holoenzyme complex, and Radical SAM superfamily: T459_34735, T459_15470, T459_33529, T459_33530, T459_24565, T459_19965, T459_10024, T459_10075, T459_06481, T459_00596
Mixed, incl. Uncharacterised conserved protein UCP031279, and Myosin-binding protein: T459_06625, T459_14368, T459_20991, T459_16229, T459_17879
Mixed, incl. Embryo-specific protein 3, (ATS3), and Protein EMSY-LIKE, plant: T459_02374, T459_02929, T459_28338, T459_22999, T459_23480
Mixed, incl. ABA/WDS induced protein, and Circadian regulation of translation: T459_08659, T459_12440, T459_20617, T459_34022, T459_32548, T459_27774, T459_24942, T459_19693, T459_16296, T459_11088, T459_12437, T459_07827, T459_10604
Mixed, incl. Protein of unknown function (DUF4005), and Transcription factor MYC/MYB N-terminal: T459_20617, T459_34022, T459_24942, T459_07827, T459_10604
Elongator holoenzyme complex: T459_34735, T459_15470, T459_33530, T459_24565, T459_10024
ABA/WDS induced protein, and Circadian regulation of translation: T459_08659, T459_12440, T459_32548, T459_11088, T459_12437
Mixed, incl. Kiwellin-like, and Chitin-binding: T459_28753, T459_28752, T459_10476, T459_35411, T459_35295, T459_31429, T459_28754, T459_26300, T459_15631, T459_11216, T459_10478, T459_10484, T459_10477
Mixed, incl. Chitin binding domain, and Kiwellin-like: T459_28753, T459_10476, T459_35411, T459_31429, T459_11216, T459_10477
Mostly uncharacterized, incl. Response to anoxia, and Multicellular organism growth: T459_33035, T459_14659, T459_12500, T459_05656, T459_16442, T459_23788, T459_24494, T459_14189, T459_12994, ERFLP1, T459_00112, T459_02417
Mixed, incl. UvrD/REP helicase N-terminal domain, and B3 domain-containing protein REM16-like: T459_33035, T459_12500, T459_16442, T459_23788, T459_14189, T459_00112, T459_02417
Mixed, incl. Response to anoxia, and Multicellular organism growth: T459_14659, T459_05656, T459_24494, T459_12994, ERFLP1
Mostly uncharacterized, incl. L10-interacting MYB domain-containing protein, and Homeodomain, ZF-HD class: T459_22250, T459_02682, T459_25945, T459_27137, T459_10341, T459_04112, T459_12682, T459_06709, T459_32631, T459_10900, T459_32939, T459_34043, T459_33613, T459_28999, T459_29662, T459_31289, T459_27053, T459_25472, T459_18037, T459_14645, T459_14638, T459_07730, T459_09651, T459_09919, T459_04650, T459_07145
Mostly uncharacterized, incl. L10-interacting MYB domain-containing protein, and Homeodomain, ZF-HD class: T459_22250, T459_25945, T459_10341, T459_04112, T459_12682, T459_06709, T459_32631, T459_10900, T459_32939, T459_34043, T459_33613, T459_28999, T459_29662, T459_18037, T459_14645, T459_14638, T459_09919, T459_04650, T459_07145
Mostly uncharacterized, incl. L10-interacting MYB domain-containing protein, and Domain of unknown function DUF668: T459_22250, T459_25945, T459_10341, T459_04112, T459_06709, T459_32631, T459_32939, T459_34043, T459_28999, T459_29662, T459_14645, T459_04650, T459_07145
Mixed, incl. L10-interacting MYB domain-containing protein, and Plant protein of unknown function (DUF868): T459_22250, T459_10341, T459_04112, T459_34043, T459_07145
Mixed, incl. Cysteine alpha-hairpin motif superfamily, and Heat shock factor: T459_02682, T459_27137, T459_31289, T459_25472, T459_09651
Ribonuclease T2 activity, and trans-2-enoyl-CoA reductase (NADPH) activity: T459_29742, PR-10, T459_27250, T459_27253, T459_27831, T459_28324, T459_18732, T459_18734, T459_18736, T459_18735, T459_18384, T459_11649, T459_11648, T459_00084, T459_00070
Ribonuclease T2, His active site 2: PR-10, T459_27250, T459_27253, T459_18736, T459_00084
Mixed, incl. trans-2-enoyl-CoA reductase (NADPH) activity, and Regulation of microtubule-based process: T459_29742, T459_27831, T459_28324, T459_11649, T459_11648
Mostly uncharacterized, incl. TAF RNA Polymerase I subunit A, and Dendrite: T459_02738, T459_02471, T459_24775, T459_12820, T459_04536, T459_04386, MED4, T459_09516, T459_12189, T459_33903, T459_16841, T459_18530, T459_32677, T459_29718, T459_29901, T459_30721, T459_28231, T459_28696, T459_25990, T459_26230, T459_22439, T459_22981, T459_23845, T459_23844, T459_17002, T459_18412, MED4-2, T459_13709, T459_15317, T459_15563, T459_13100, T459_09893, T459_10278, T459_04224, T459_05335, T459_06837
Mostly uncharacterized, incl. TAF RNA Polymerase I subunit A, and Dendrite: T459_02738, T459_02471, T459_24775, T459_12820, T459_04536, T459_04386, MED4, T459_09516, T459_12189, T459_16841, T459_18530, T459_29718, T459_30721, T459_28231, T459_28696, T459_25990, T459_26230, T459_22439, T459_22981, T459_23845, T459_23844, T459_17002, T459_18412, MED4-2, T459_13709, T459_15317, T459_15563, T459_10278, T459_05335, T459_06837
Mostly uncharacterized, incl. Mediator complex, subunit Med4, and Cytochrome c oxidase subunit 5c: T459_02738, T459_02471, T459_24775, T459_12820, T459_04536, T459_04386, MED4, T459_09516, T459_12189, T459_16841, T459_18530, T459_29718, T459_30721, T459_28231, T459_28696, T459_26230, MED4-2, T459_15563, T459_10278, T459_05335, T459_06837
Mostly uncharacterized, incl. Cytochrome c oxidase subunit 5c, and PORR family: T459_02471, T459_12820, T459_04536, T459_04386, T459_12189, T459_16841, T459_30721, T459_28231, T459_26230, T459_10278, T459_05335
Mixed, incl. Cytochrome c oxidase subunit 5c, and Floral meristem determinacy: T459_12820, T459_12189, T459_16841, T459_30721, T459_28231, T459_10278
Protein urmylation, and Anaerobic coproporphyrinogen-III oxidase: T459_10076, T459_29039, T459_29941, T459_29934, T459_26494, T459_17102
Mixed, incl. Mediator complex, subunit Med4, and Protein jagunal: T459_02738, T459_24775, MED4, T459_09516, T459_18530, T459_29718, T459_28696, MED4-2, T459_15563, T459_06837
Mediator complex, subunit Med4, and BLOC-1-related complex subunit 8: MED4, T459_18530, T459_28696, MED4-2, T459_15563
TAF RNA Polymerase I subunit A, and Dendrite: T459_22439, T459_22981, T459_23845, T459_23844, T459_17002, T459_15317
Sialic acid metabolism, and SAM-dependent methyltransferase DRM: T459_32677, T459_29901, T459_13100, T459_09893, T459_04224
Mostly uncharacterized, incl. Trihelix transcription factor ASIL1/2-like, and RNA-directed RNA polymerase complex: T459_23597, T459_28720, T459_27788, T459_20797, T459_14886, T459_16401, T459_17015, T459_33663, T459_29900, T459_30560, T459_26801, T459_27107, T459_28683, T459_22970, T459_23782, T459_21872, T459_18830, T459_18831, T459_17769, T459_14738, T459_07890, T459_00066, T459_00493, T459_00635, T459_00838, T459_01093, T459_02811
Mixed, incl. Trihelix transcription factor ASIL1/2-like, and Uncharacterized protein At3g49055-like: T459_28720, T459_27788, T459_29900, T459_30560, T459_26801, T459_28683, T459_23782, T459_14738, T459_00635, T459_00838, T459_01093
Mixed, incl. Uncharacterized protein At3g49055-like, and UDP-N-acetylglucosamine diphosphorylase activity: T459_27788, T459_29900, T459_30560, T459_00635, T459_00838, T459_01093
Mixed, incl. RNA-directed RNA polymerase complex, and Proximal/distal axis specification: T459_23597, T459_20797, T459_14886, T459_16401, T459_17015, T459_27107, T459_22970, T459_21872, T459_18830, T459_18831, T459_07890, T459_00066, T459_02811
Mixed, incl. Proximal/distal axis specification, and poly(U) RNA binding: T459_23597, T459_20797, T459_22970, T459_07890, T459_00066
Mixed, incl. Domain of unknown function DUF641, plant, and Late embryogenesis abundant (LEA) group 1: T459_14886, T459_16401, T459_17015, T459_27107, T459_21872, T459_02811
Peptidyl-diphthamide metabolic process: T459_21494, T459_22247, T459_31773, T459_32275, T459_13379, T459_29985, T459_26352, T459_26285, T459_17072, T459_13889
Mixed, incl. MIS12/MIND type complex, and Transcription factor SAC51-like: T459_31990, T459_01565, T459_30735, T459_31128, T459_00669, T459_16956, T459_34175, T459_32439, T459_21653, T459_20851, T459_16318, T459_17318, T459_13624, T459_11097, T459_10325, T459_05616, T459_00091, T459_00383, T459_00871
